AGORA2 Eggerthella lenta 28B: Glycerophospholipid metabolism (part 2 of 2)
Organism: Eggerthella lenta 28B
149 reactions and 50 genes.

- Glycerol 3-phosphate + H+ + fa6coa,Iso-C16:0 CoA Isohexadecanoyl-CoA -> 1-isohexadecanoyl-sn-glycerol 3-phosphate (14-methyl-pentadecanoyl, iso-C16) + CoA in the cytosol. isohexadecanoyl-glycerol-3-phosphate O-acyltransferase (EC 2.3.1.15), encoded by (Eggerthella_lenta_28B.CDS.464 or Eggerthella_lenta_28B.CDS.464_CDS) and (Eggerthella_lenta_28B.CDS.497 or Eggerthella_lenta_28B.CDS.497_CDS).
- 1-isohexadecanoyl-sn-glycerol 3-phosphate (14-methyl-pentadecanoyl, iso-C16) + fa6coa,Iso-C16:0 CoA Isohexadecanoyl-CoA -> CoA + H+ + 1,2-diisohexadecanoyl-sn-glycerol 3-phosphate (14-methyl-pentadecanoyl, iso-C16) in the cytosol. isohexadecanoyl-1-acylglycerol-3-phosphate O-acyltransferase (EC 2.3.1.51), encoded by Eggerthella_lenta_28B.CDS.501 or Eggerthella_lenta_28B.CDS.501_CDS.
- CTP + H+ + 1,2-diisohexadecanoyl-sn-glycerol 3-phosphate (14-methyl-pentadecanoyl, iso-C16) -> CDP-1,2-diisohexadecanoylglycerol (14-methyl-pentadecanoyl, iso-C16) + Diphosphate in the cytosol. isohexadecanoyl-phosphatidate cytidylyltransferase (EC 2.7.7.41), encoded by Eggerthella_lenta_28B.CDS.821_CDS or Eggerthella_lenta_28B.CDS.821.
- CDP-1,2-diisohexadecanoylglycerol (14-methyl-pentadecanoyl, iso-C16) + Glycerol 3-phosphate -> CMP + H+ + Phosphatidylglycerophosphate (14-methylpentadecanoyl, iso-C16) in the cytosol. isohexadecanoyl-CDPdiacylglycerolsn-glycerol-3-phosphate 3-phosphatidyltransferase (EC 2.7.8.5), encoded by Eggerthella_lenta_28B.CDS.2090_CDS or Eggerthella_lenta_28B.CDS.285_CDS or Eggerthella_lenta_28B.CDS.2090 or Eggerthella_lenta_28B.CDS.285.
- Glycerol 3-phosphate + fa11coa, Iso-C17:0 CoA Isoheptadecanoyl-CoA -> 1-isoheptadecanoyl-sn-glycerol 3-phosphate (15-methyl-hexadecanoyl, iso-C17) + CoA in the cytosol. isoheptadecanoyl-glycerol-3-phosphate O-acyltransferase (EC 2.3.1.15), encoded by (Eggerthella_lenta_28B.CDS.497_CDS or Eggerthella_lenta_28B.CDS.497) and (Eggerthella_lenta_28B.CDS.464 or Eggerthella_lenta_28B.CDS.464_CDS).
- 1-isoheptadecanoyl-sn-glycerol 3-phosphate (15-methyl-hexadecanoyl, iso-C17) + fa11coa, Iso-C17:0 CoA Isoheptadecanoyl-CoA -> CoA + 1,2-diisoheptadecanoyl-sn-glycerol 3-phosphate (15-methyl-hexadecanoyl, iso-C17) in the cytosol. isoheptadecanoyl-1-acylglycerol-3-phosphate O-acyltransferase (EC 2.3.1.51), encoded by Eggerthella_lenta_28B.CDS.501_CDS or Eggerthella_lenta_28B.CDS.501.
- CTP + H+ + 1,2-diisoheptadecanoyl-sn-glycerol 3-phosphate (15-methyl-hexadecanoyl, iso-C17) -> CDP-1,2-diisoheptadecanoylglycerol (15-methyl-hexadecanoyl, iso-C17) + Diphosphate in the cytosol. isoheptadecanoyl-phosphatidate cytidylyltransferase (EC 2.7.7.41), encoded by Eggerthella_lenta_28B.CDS.821_CDS or Eggerthella_lenta_28B.CDS.821.
- CDP-1,2-diisoheptadecanoylglycerol (15-methyl-hexadecanoyl, iso-C17) + Glycerol 3-phosphate -> CMP + H+ + Phosphatidylglycerophosphate (15-methyl-hexadecanoyl, iso-C17) in the cytosol. isoheptadecanoyl-CDPdiacylglycerolsn-glycerol-3-phosphate 3-phosphatidyltransferase (EC 2.7.8.5), encoded by Eggerthella_lenta_28B.CDS.285 or Eggerthella_lenta_28B.CDS.2090 or Eggerthella_lenta_28B.CDS.285_CDS or Eggerthella_lenta_28B.CDS.2090_CDS.
- H2O + Phosphatidylglycerophosphate (15-methyl-hexadecanoyl, iso-C17) -> Phosphatidylglycerol (15-methyl-hexadecanoyl, iso-C17) + phosphate in the cytosol. isoheptadecanoyl-Phosphatidylglycerophosphate phosphohydrolase (EC 3.1.3.27), no gene assigned.
- CDP-1,2-diisoheptadecanoylglycerol (15-methyl-hexadecanoyl, iso-C17) + L-serine -> CMP + H+ + Phosphatidylserine (15-methyl-hexadecanoyl, iso-C17) in the cytosol. isoheptadecanoyl-CDPdiacylglycerol-serine O-phosphatidyltransferase (EC 2.7.8.8), no gene assigned.
- H+ + Phosphatidylserine (15-methyl-hexadecanoyl, iso-C17) -> CO2 + Phosphatidylethanolamine (15-methyl-hexadecanoyl, iso-C17) in the cytosol. isoheptadecanoyl-phosphatidylserine decarboxylase (EC 4.1.1.65), no gene assigned.
- CTP + Glycerol 3-phosphate + H+ -> CDPglycerol + Diphosphate in the cytosol. glycerol-3-phosphate cytidylyltransferase (EC 2.7.7.39), no gene assigned.
- Glycerol 3-phosphate + NAD+ <-> Dihydroxyacetone phosphate + H+ + NADH in the cytosol. Glycerol-3-Phosphate Dehydrogenase (NAD) (EC 1.1.1.94), encoded by (Eggerthella_lenta_28B.CDS.496_CDS or Eggerthella_lenta_28B.CDS.496) or (Eggerthella_lenta_28B.CDS.496_CDS or Eggerthella_lenta_28B.CDS.496).
- Acyl coenzyme A + Dihydroxyacetone phosphate <-> 1-acylglycerone 3-phosphate(2-) + CoA + H+ in the cytosol. Acyl-CoA:glycerone-phosphate O-acyltransferase, encoded by Eggerthella_lenta_28B.CDS.2206 or Eggerthella_lenta_28B.CDS.2206_CDS.
- Glycerol 3-phosphate + NADP+ -> Dihydroxyacetone phosphate + H+ + NADPH in the cytosol. glycerol-3-phosphate dehydrogenase (NADP) (EC 1.1.1.94), encoded by (Eggerthella_lenta_28B.CDS.496 or Eggerthella_lenta_28B.CDS.496_CDS) or (Eggerthella_lenta_28B.CDS.496 or Eggerthella_lenta_28B.CDS.496_CDS).
- CDP-1,2-dioctadecanoylglycerol + L-serine -> CMP + H+ + phosphatidylserine (dioctadecanoyl, n-C18:0) in the cytosol. Phosphatidylserine syntase (n-C18:0) (EC 2.7.8.8), no gene assigned.
- H+ + phosphatidylserine (dioctadecanoyl, n-C18:0) -> CO2 + phosphatidylethanolamine (dioctadecanoyl, n-C18:0) in the cytosol. Phosphatidylserine decarboxylase (n-C18:0) (EC 4.1.1.65), no gene assigned.
- 1,2-Diacyl-sn-glycerol (didodecanoyl, n-C12:0) + ATP -> ADP + H+ + 1,2-didodecanoyl-sn-glycerol 3-phosphate in the cytosol. diacylglycerol kinase (n-C12:0) (EC 2.7.1.107), encoded by Eggerthella_lenta_28B.CDS.2073_CDS or Eggerthella_lenta_28B.CDS.2073.
- 1,2-Diacyl-sn-glycerol (ditetradecanoyl, n-C14:0) + ATP -> ADP + H+ + 1,2-ditetradecanoyl-sn-glycerol 3-phosphate in the cytosol. diacylglycerol kinase (n-C14:0) (EC 2.7.1.107), encoded by Eggerthella_lenta_28B.CDS.2073_CDS or Eggerthella_lenta_28B.CDS.2073.
- 1,2-Diacyl-sn-glycerol (ditetradec-7-enoyl, n-C14:1) + ATP -> ADP + H+ + 1,2-ditetradec-7-enoyl-sn-glycerol 3-phosphate in the cytosol. diacylglycerol kinase (n-C14:1) (EC 2.7.1.107), encoded by Eggerthella_lenta_28B.CDS.2073 or Eggerthella_lenta_28B.CDS.2073_CDS.
- 1,2-Diacyl-sn-glycerol (dihexadecanoyl, n-C16:0) + ATP -> ADP + H+ + 1,2-dihexadecanoyl-sn-glycerol 3-phosphate in the cytosol. diacylglycerol kinase (n-C16:0) (EC 2.7.1.107), encoded by Eggerthella_lenta_28B.CDS.2073_CDS or Eggerthella_lenta_28B.CDS.2073.
- 1,2-Diacyl-sn-glycerol (dihexadec-9-enoyl, n-C16:1) + ATP -> ADP + H+ + 1,2-dihexadec-9-enoyl-sn-glycerol 3-phosphate in the cytosol. diacylglycerol kinase (n-C16:1) (EC 2.7.1.107), encoded by Eggerthella_lenta_28B.CDS.2073_CDS or Eggerthella_lenta_28B.CDS.2073.
- 1,2-Diacyl-sn-glycerol (dioctadecanoyl, n-C18:0) + ATP -> ADP + H+ + 1,2-dioctadecanoyl-sn-glycerol 3-phosphate in the cytosol. diacylglycerol kinase (n-C18:0) (EC 2.7.1.107), encoded by Eggerthella_lenta_28B.CDS.2073_CDS or Eggerthella_lenta_28B.CDS.2073.
- 1,2-Diacyl-sn-glycerol (dioctadec-11-enoyl, n-C18:1) + ATP -> ADP + H+ + 1,2-dioctadec-11-enoyl-sn-glycerol 3-phosphate in the cytosol. diacylglycerol kinase (n-C18:1) (EC 2.7.1.107), encoded by Eggerthella_lenta_28B.CDS.2073 or Eggerthella_lenta_28B.CDS.2073_CDS.
- ATP + glycerone -> ADP + Dihydroxyacetone phosphate + H+ in the cytosol. dihydroxyacetone kinase (EC 2.7.1.29), encoded by (Eggerthella_lenta_28B.CDS.1613_CDS or Eggerthella_lenta_28B.CDS.1613) or (Eggerthella_lenta_28B.CDS.1614 or Eggerthella_lenta_28B.CDS.1614_CDS) or (Eggerthella_lenta_28B.CDS.900 or Eggerthella_lenta_28B.CDS.900_CDS).
- (2-Aminoethyl)phosphonate + CTP + H+ -> CMP-2-aminoethylphosphonate + Diphosphate in the cytosol. Ethanolamine-Phosphate Cytidylyltransferase (EC 2.7.7.14), encoded by Eggerthella_lenta_28B.CDS.915_CDS or Eggerthella_lenta_28B.CDS.915.
- sn-Glycero-3-phosphocholine + H2O -> Choline + Glycerol 3-phosphate + H+ in the cytosol. Glycerophosphodiester Phosphodiesterase (Glycerophosphocholine) (EC 3.1.4.2, 3.1.4.46), encoded by Eggerthella_lenta_28B.CDS.983_CDS or Eggerthella_lenta_28B.CDS.983.
- Choline + NADP+ <-> betaine aldehyde + H+ + NADPH in the cytosol. Choline dehydrogenase (NADP), encoded by Eggerthella_lenta_28B.CDS.829 or Eggerthella_lenta_28B.CDS.829_CDS.
- 1,2-Dianteisoheptadecanoyl-sn-glycerol + ATP -> ADP + H+ + 1,2-dianteisoheptadecanoyl-sn-glycerol 3-phosphate (14-methyl-hexadecanoyl, anteiso-C17) in the cytosol. anteisoheptadecanoyl-Diacylglycerol kinase (EC 2.7.1.107), encoded by Eggerthella_lenta_28B.CDS.2073_CDS or Eggerthella_lenta_28B.CDS.2073.
- 1,2-Dianteisopentadecanoyl-sn-glycerol + ATP -> ADP + H+ + 1,2-dianteisopentadecanoyl-sn-glycerol 3-phosphate (12-methyl-tetradecanoyl, anteiso-C15) in the cytosol. anteisopentadecanoyl-Diacylglycerol kinase (EC 2.7.1.107), encoded by Eggerthella_lenta_28B.CDS.2073 or Eggerthella_lenta_28B.CDS.2073_CDS.
- 1,2-Diisoheptadecanoyl-sn-glycerol + ATP -> ADP + H+ + 1,2-diisoheptadecanoyl-sn-glycerol 3-phosphate (15-methyl-hexadecanoyl, iso-C17) in the cytosol. isoheptadecanoyl-Diacylglycerol kinase (EC 2.7.1.107), encoded by Eggerthella_lenta_28B.CDS.2073_CDS or Eggerthella_lenta_28B.CDS.2073.
- 1,2-Diisohexadecanoyl-sn-glycerol + ATP -> ADP + H+ + 1,2-diisohexadecanoyl-sn-glycerol 3-phosphate (14-methyl-pentadecanoyl, iso-C16) in the cytosol. isohexadecanoyl-Diacylglycerol kinase (EC 2.7.1.107), encoded by Eggerthella_lenta_28B.CDS.2073_CDS or Eggerthella_lenta_28B.CDS.2073.
- 1,2-Diisopentadecanoyl-sn-glycerol + ATP -> ADP + H+ + 1,2-diisopentadecanoyl-sn-glycerol 3-phosphate (13-methyl-tetradecanoyl, iso-C15) in the cytosol. isopentadecanoyl-Diacylglycerol kinase (EC 2.7.1.107), encoded by Eggerthella_lenta_28B.CDS.2073_CDS or Eggerthella_lenta_28B.CDS.2073.
- 1,2-Diisotetradecanoyl-sn-glycerol + ATP -> ADP + H+ + 1,2-diisotetradecanoyl-sn-glycerol 3-phosphate (12-methyl-tridecanoyl, iso-C14) in the cytosol. isotetradecanoyl-Diacylglycerol kinase (EC 2.7.1.107), encoded by Eggerthella_lenta_28B.CDS.2073_CDS or Eggerthella_lenta_28B.CDS.2073.
- 2-Acyl-Sn-Glycero-3-Phosphocholine <-> lysophosphatidylcholine in the cytosol. Lysolecithin 2,3-acylmutase, encoded by Eggerthella_lenta_28B.CDS.105_CDS or Eggerthella_lenta_28B.CDS.1347 or Eggerthella_lenta_28B.CDS.1347_CDS or Eggerthella_lenta_28B.CDS.105.
- 1-Acyl-sn-glycero-3-phosphoethanolamine (n-C12:0) + H2O -> laurate + sn-Glycero-3-phosphoethanolamine + H+ in the cytosol. Lysophospholipase L1 (2-acylglycerophosphoethanolamine, n-C12:0) (EC 3.1.1.5), encoded by Eggerthella_lenta_28B.CDS.683_CDS or Eggerthella_lenta_28B.CDS.683 or Eggerthella_lenta_28B.CDS.3187 or Eggerthella_lenta_28B.CDS.3187_CDS.
- sn-Glycero-3-phosphoethanolamine + H2O -> Ethanolamine + Glycerol 3-phosphate + H+ in the cytosol. Glycerophosphodiester phosphodiesterase (Glycerophosphoethanolamine) (EC 3.1.4.46), encoded by Eggerthella_lenta_28B.CDS.983_CDS or Eggerthella_lenta_28B.CDS.983.
- 1-Acyl-sn-glycero-3-phosphoethanolamine (n-C14:0) + H2O -> sn-Glycero-3-phosphoethanolamine + H+ + tetradecanoate (n-C14:0) in the cytosol. Lysophospholipase L1 (2-acylglycerophosphoethanolamine, n-C14:0) (EC 3.1.1.5), encoded by Eggerthella_lenta_28B.CDS.683 or Eggerthella_lenta_28B.CDS.683_CDS or Eggerthella_lenta_28B.CDS.3187_CDS or Eggerthella_lenta_28B.CDS.3187.
- 1-Acyl-sn-glycero-3-phosphoethanolamine (n-C14:1) + H2O -> sn-Glycero-3-phosphoethanolamine + H+ + tetradecenoate (n-C14:1) in the cytosol. Lysophospholipase L1 (2-acylglycerophosphoethanolamine, n-C14:1) (EC 3.1.1.5), encoded by Eggerthella_lenta_28B.CDS.683_CDS or Eggerthella_lenta_28B.CDS.683 or Eggerthella_lenta_28B.CDS.3187_CDS or Eggerthella_lenta_28B.CDS.3187.
- 1-Acyl-sn-glycero-3-phosphoethanolamine (n-C16:0) + H2O -> sn-Glycero-3-phosphoethanolamine + H+ + Hexadecanoate (n-C16:0) in the cytosol. Lysophospholipase L1 (2-acylglycerophosphoethanolamine, n-C16:0) (EC 3.1.1.5), encoded by Eggerthella_lenta_28B.CDS.3187 or Eggerthella_lenta_28B.CDS.3187_CDS or Eggerthella_lenta_28B.CDS.683_CDS or Eggerthella_lenta_28B.CDS.683.
- 1-Acyl-sn-glycero-3-phosphoethanolamine (n-C16:1) + H2O -> sn-Glycero-3-phosphoethanolamine + H+ + Hexadecenoate (n-C16:1) in the cytosol. Lysophospholipase L1 (2-acylglycerophosphoethanolamine, n-C16:1) (EC 3.1.1.5), encoded by Eggerthella_lenta_28B.CDS.3187 or Eggerthella_lenta_28B.CDS.3187_CDS or Eggerthella_lenta_28B.CDS.683_CDS or Eggerthella_lenta_28B.CDS.683.
- 1-Acyl-sn-glycero-3-phosphoethanolamine (n-C18:0) + H2O -> sn-Glycero-3-phosphoethanolamine + H+ + octadecanoate (n-C18:0) in the cytosol. Lysophospholipase L1 (2-acylglycerophosphoethanolamine, n-C18:0) (EC 3.1.1.5), encoded by Eggerthella_lenta_28B.CDS.3187_CDS or Eggerthella_lenta_28B.CDS.3187 or Eggerthella_lenta_28B.CDS.683_CDS or Eggerthella_lenta_28B.CDS.683.
- 1-Acyl-sn-glycero-3-phosphoethanolamine (n-C18:1) + H2O -> sn-Glycero-3-phosphoethanolamine + H+ + octadecenoate (n-C18:1) in the cytosol. Lysophospholipase L1 (2-acylglycerophosphoethanolamine, n-C18:1) (EC 3.1.1.5), encoded by Eggerthella_lenta_28B.CDS.683 or Eggerthella_lenta_28B.CDS.683_CDS or Eggerthella_lenta_28B.CDS.3187_CDS or Eggerthella_lenta_28B.CDS.3187.
- 1-Acyl-sn-glycero-3-phosphoglycerol (n-C12:0) + H2O -> laurate + Glycerophosphoglycerol + H+ in the cytosol. Lysophospholipase L1 (2-acylglycerophosphoglycerol, n-C12:0) (EC 3.1.1.5), encoded by Eggerthella_lenta_28B.CDS.3187_CDS or Eggerthella_lenta_28B.CDS.3187 or Eggerthella_lenta_28B.CDS.683 or Eggerthella_lenta_28B.CDS.683_CDS.
- Glycerophosphoglycerol + H2O -> Glycerol 3-phosphate + Glycerol + H+ in the cytosol. Glycerophosphodiester phosphodiesterase (Glycerophosphoglycerol) (EC 3.1.4.46), encoded by Eggerthella_lenta_28B.CDS.983_CDS or Eggerthella_lenta_28B.CDS.983.
- 1-Acyl-sn-glycero-3-phosphoglycerol (n-C14:0) + H2O -> Glycerophosphoglycerol + H+ + tetradecanoate (n-C14:0) in the cytosol. Lysophospholipase L1 (2-acylglycerophosphoglycerol, n-C14:0) (EC 3.1.1.5), encoded by Eggerthella_lenta_28B.CDS.3187_CDS or Eggerthella_lenta_28B.CDS.3187 or Eggerthella_lenta_28B.CDS.683_CDS or Eggerthella_lenta_28B.CDS.683.
- 1-Acyl-sn-glycero-3-phosphoglycerol (n-C14:1) + H2O -> Glycerophosphoglycerol + H+ + tetradecenoate (n-C14:1) in the cytosol. Lysophospholipase L1 (2-acylglycerophosphoglycerol, n-C14:1) (EC 3.1.1.5), encoded by Eggerthella_lenta_28B.CDS.3187 or Eggerthella_lenta_28B.CDS.3187_CDS or Eggerthella_lenta_28B.CDS.683_CDS or Eggerthella_lenta_28B.CDS.683.
- 1-Acyl-sn-glycero-3-phosphoglycerol (n-C16:0) + H2O -> Glycerophosphoglycerol + H+ + Hexadecanoate (n-C16:0) in the cytosol. Lysophospholipase L1 (2-acylglycerophosphoglycerol, n-C16:0) (EC 3.1.1.5), encoded by Eggerthella_lenta_28B.CDS.683 or Eggerthella_lenta_28B.CDS.683_CDS or Eggerthella_lenta_28B.CDS.3187 or Eggerthella_lenta_28B.CDS.3187_CDS.
- 1-Acyl-sn-glycero-3-phosphoglycerol (n-C16:1) + H2O -> Glycerophosphoglycerol + H+ + Hexadecenoate (n-C16:1) in the cytosol. Lysophospholipase L1 (2-acylglycerophosphoglycerol, n-C16:1) (EC 3.1.1.5), encoded by Eggerthella_lenta_28B.CDS.3187 or Eggerthella_lenta_28B.CDS.3187_CDS or Eggerthella_lenta_28B.CDS.683_CDS or Eggerthella_lenta_28B.CDS.683.
- 1-Acyl-sn-glycero-3-phosphoglycerol (n-C18:0) + H2O -> Glycerophosphoglycerol + H+ + octadecanoate (n-C18:0) in the cytosol. Lysophospholipase L1 (2-acylglycerophosphoglycerol, n-C18:0) (EC 3.1.1.5), encoded by Eggerthella_lenta_28B.CDS.683 or Eggerthella_lenta_28B.CDS.683_CDS or Eggerthella_lenta_28B.CDS.3187 or Eggerthella_lenta_28B.CDS.3187_CDS.
- 1-Acyl-sn-glycero-3-phosphoglycerol (n-C18:1) + H2O -> Glycerophosphoglycerol + H+ + octadecenoate (n-C18:1) in the cytosol. Lysophospholipase L1 (2-acylglycerophosphoglycerol, n-C18:1) (EC 3.1.1.5), encoded by Eggerthella_lenta_28B.CDS.683_CDS or Eggerthella_lenta_28B.CDS.683 or Eggerthella_lenta_28B.CDS.3187_CDS or Eggerthella_lenta_28B.CDS.3187.
- 2-dodecanoyl-sn-glycerol 3-phosphate + H2O -> laurate + Glycerol 3-phosphate + 2 H+ in the cytosol. Lysophospholipase L2 (2-acylglycerophosphotidate, n-C12:0) (EC 3.1.1.5), encoded by Eggerthella_lenta_28B.CDS.3187 or Eggerthella_lenta_28B.CDS.3187_CDS or Eggerthella_lenta_28B.CDS.683 or Eggerthella_lenta_28B.CDS.683_CDS.
- 2-tetradecanoyl-sn-glycerol 3-phosphate + H2O -> Glycerol 3-phosphate + 2 H+ + tetradecanoate (n-C14:0) in the cytosol. Lysophospholipase L2 (2-acylglycerophosphotidate, n-C14:0) (EC 3.1.1.5), encoded by Eggerthella_lenta_28B.CDS.3187 or Eggerthella_lenta_28B.CDS.3187_CDS or Eggerthella_lenta_28B.CDS.683_CDS or Eggerthella_lenta_28B.CDS.683.
- 2-tetradec-7-enoyl-sn-glycerol 3-phosphate + H2O -> Glycerol 3-phosphate + 2 H+ + tetradecenoate (n-C14:1) in the cytosol. Lysophospholipase L2 (2-acylglycerophosphotidate, n-C14:1) (EC 3.1.1.5), encoded by Eggerthella_lenta_28B.CDS.683 or Eggerthella_lenta_28B.CDS.683_CDS or Eggerthella_lenta_28B.CDS.3187 or Eggerthella_lenta_28B.CDS.3187_CDS.
- 2-hexadecanoyl-sn-glycerol 3-phosphate + H2O -> Glycerol 3-phosphate + 2 H+ + Hexadecanoate (n-C16:0) in the cytosol. Lysophospholipase L2 (2-acylglycerophosphotidate, n-C16:0) (EC 3.1.1.5), encoded by Eggerthella_lenta_28B.CDS.683 or Eggerthella_lenta_28B.CDS.683_CDS or Eggerthella_lenta_28B.CDS.3187_CDS or Eggerthella_lenta_28B.CDS.3187.
- 2-hexadec-9-enoyl-sn-glycerol 3-phosphate + H2O -> Glycerol 3-phosphate + 2 H+ + Hexadecenoate (n-C16:1) in the cytosol. Lysophospholipase L2 (2-acylglycerophosphotidate, n-C16:1) (EC 3.1.1.5), encoded by Eggerthella_lenta_28B.CDS.3187_CDS or Eggerthella_lenta_28B.CDS.3187 or Eggerthella_lenta_28B.CDS.683 or Eggerthella_lenta_28B.CDS.683_CDS.
- 2-octadecanoyl-sn-glycerol 3-phosphate + H2O -> Glycerol 3-phosphate + 2 H+ + octadecanoate (n-C18:0) in the cytosol. Lysophospholipase L2 (2-acylglycerophosphotidate, n-C18:0) (EC 3.1.1.5), encoded by Eggerthella_lenta_28B.CDS.683_CDS or Eggerthella_lenta_28B.CDS.683 or Eggerthella_lenta_28B.CDS.3187_CDS or Eggerthella_lenta_28B.CDS.3187.
- 2-octadec-11-enoyl-sn-glycerol 3-phosphate + H2O -> Glycerol 3-phosphate + 2 H+ + octadecenoate (n-C18:1) in the cytosol. Lysophospholipase L2 (2-acylglycerophosphotidate, n-C18:1) (EC 3.1.1.5), encoded by Eggerthella_lenta_28B.CDS.3187 or Eggerthella_lenta_28B.CDS.3187_CDS or Eggerthella_lenta_28B.CDS.683 or Eggerthella_lenta_28B.CDS.683_CDS.
- 2-Acyl-sn-glycero-3-phosphoethanolamine (n-C12:0) + H2O -> laurate + sn-Glycero-3-phosphoethanolamine + H+ in the cytosol. Lysophospholipase L2 (2-acylglycerophosphoethanolamine, n-C12:0) (EC 3.1.1.5), encoded by Eggerthella_lenta_28B.CDS.683 or Eggerthella_lenta_28B.CDS.683_CDS or Eggerthella_lenta_28B.CDS.3187 or Eggerthella_lenta_28B.CDS.3187_CDS.
- 2-Acyl-sn-glycero-3-phosphoethanolamine (n-C14:0) + H2O -> sn-Glycero-3-phosphoethanolamine + H+ + tetradecanoate (n-C14:0) in the cytosol. Lysophospholipase L2 (2-acylglycerophosphoethanolamine, n-C14:0) (EC 3.1.1.5), encoded by Eggerthella_lenta_28B.CDS.3187_CDS or Eggerthella_lenta_28B.CDS.3187 or Eggerthella_lenta_28B.CDS.683_CDS or Eggerthella_lenta_28B.CDS.683.
- 2-Acyl-sn-glycero-3-phosphoethanolamine (n-C14:1) + H2O -> sn-Glycero-3-phosphoethanolamine + H+ + tetradecenoate (n-C14:1) in the cytosol. Lysophospholipase L2 (2-acylglycerophosphoethanolamine, n-C14:1) (EC 3.1.1.5), encoded by Eggerthella_lenta_28B.CDS.3187 or Eggerthella_lenta_28B.CDS.3187_CDS or Eggerthella_lenta_28B.CDS.683 or Eggerthella_lenta_28B.CDS.683_CDS.
- 2-Acyl-sn-glycero-3-phosphoethanolamine (n-C16:0) + H2O -> sn-Glycero-3-phosphoethanolamine + H+ + Hexadecanoate (n-C16:0) in the cytosol. Lysophospholipase L2 (2-acylglycerophosphoethanolamine, n-C16:0) (EC 3.1.1.5), encoded by Eggerthella_lenta_28B.CDS.683_CDS or Eggerthella_lenta_28B.CDS.683 or Eggerthella_lenta_28B.CDS.3187 or Eggerthella_lenta_28B.CDS.3187_CDS.
- 2-Acyl-sn-glycero-3-phosphoethanolamine (n-C16:1) + H2O -> sn-Glycero-3-phosphoethanolamine + H+ + Hexadecenoate (n-C16:1) in the cytosol. Lysophospholipase L2 (2-acylglycerophosphoethanolamine, n-C16:1) (EC 3.1.1.5), encoded by Eggerthella_lenta_28B.CDS.683 or Eggerthella_lenta_28B.CDS.683_CDS or Eggerthella_lenta_28B.CDS.3187 or Eggerthella_lenta_28B.CDS.3187_CDS.
- 2-Acyl-sn-glycero-3-phosphoethanolamine (n-C18:0) + H2O -> sn-Glycero-3-phosphoethanolamine + H+ + octadecanoate (n-C18:0) in the cytosol. Lysophospholipase L2 (2-acylglycerophosphoethanolamine, n-C18:0) (EC 3.1.1.5), encoded by Eggerthella_lenta_28B.CDS.683 or Eggerthella_lenta_28B.CDS.683_CDS or Eggerthella_lenta_28B.CDS.3187 or Eggerthella_lenta_28B.CDS.3187_CDS.
- 2-Acyl-sn-glycero-3-phosphoethanolamine (n-C18:1) + H2O -> sn-Glycero-3-phosphoethanolamine + H+ + octadecenoate (n-C18:1) in the cytosol. Lysophospholipase L2 (2-acylglycerophosphoethanolamine, n-C18:1) (EC 3.1.1.5), encoded by Eggerthella_lenta_28B.CDS.3187_CDS or Eggerthella_lenta_28B.CDS.3187 or Eggerthella_lenta_28B.CDS.683_CDS or Eggerthella_lenta_28B.CDS.683.
- 2-Acyl-sn-glycero-3-phosphoglycerol (n-C12:0) + H2O -> laurate + Glycerophosphoglycerol + H+ in the cytosol. Lysophospholipase L2 (2-acylglycerophosphoglycerol, n-C12:0) (EC 3.1.1.5), encoded by Eggerthella_lenta_28B.CDS.683_CDS or Eggerthella_lenta_28B.CDS.683 or Eggerthella_lenta_28B.CDS.3187 or Eggerthella_lenta_28B.CDS.3187_CDS.
- 2-Acyl-sn-glycero-3-phosphoglycerol (n-C14:0) + H2O -> Glycerophosphoglycerol + H+ + tetradecanoate (n-C14:0) in the cytosol. Lysophospholipase L2 (2-acylglycerophosphoglycerol, n-C14:0) (EC 3.1.1.5), encoded by Eggerthella_lenta_28B.CDS.683_CDS or Eggerthella_lenta_28B.CDS.683 or Eggerthella_lenta_28B.CDS.3187 or Eggerthella_lenta_28B.CDS.3187_CDS.
- 2-Acyl-sn-glycero-3-phosphoglycerol (n-C14:1) + H2O -> Glycerophosphoglycerol + H+ + tetradecenoate (n-C14:1) in the cytosol. Lysophospholipase L2 (2-acylglycerophosphoglycerol, n-C14:1) (EC 3.1.1.5), encoded by Eggerthella_lenta_28B.CDS.683 or Eggerthella_lenta_28B.CDS.683_CDS or Eggerthella_lenta_28B.CDS.3187_CDS or Eggerthella_lenta_28B.CDS.3187.
- 2-Acyl-sn-glycero-3-phosphoglycerol (n-C16:0) + H2O -> Glycerophosphoglycerol + H+ + Hexadecanoate (n-C16:0) in the cytosol. Lysophospholipase L2 (2-acylglycerophosphoglycerol, n-C16:0) (EC 3.1.1.5), encoded by Eggerthella_lenta_28B.CDS.3187_CDS or Eggerthella_lenta_28B.CDS.3187 or Eggerthella_lenta_28B.CDS.683 or Eggerthella_lenta_28B.CDS.683_CDS.
- 2-Acyl-sn-glycero-3-phosphoglycerol (n-C16:1) + H2O -> Glycerophosphoglycerol + H+ + Hexadecenoate (n-C16:1) in the cytosol. Lysophospholipase L2 (2-acylglycerophosphoglycerol, n-C16:1) (EC 3.1.1.5), encoded by Eggerthella_lenta_28B.CDS.3187_CDS or Eggerthella_lenta_28B.CDS.3187 or Eggerthella_lenta_28B.CDS.683_CDS or Eggerthella_lenta_28B.CDS.683.
- 2-Acyl-sn-glycero-3-phosphoglycerol (n-C18:0) + H2O -> Glycerophosphoglycerol + H+ + octadecanoate (n-C18:0) in the cytosol. Lysophospholipase L2 (2-acylglycerophosphoglycerol, n-C18:0) (EC 3.1.1.5), encoded by Eggerthella_lenta_28B.CDS.683 or Eggerthella_lenta_28B.CDS.683_CDS or Eggerthella_lenta_28B.CDS.3187_CDS or Eggerthella_lenta_28B.CDS.3187.
- 2-Acyl-sn-glycero-3-phosphoglycerol (n-C18:1) + H2O -> Glycerophosphoglycerol + H+ + octadecenoate (n-C18:1) in the cytosol. Lysophospholipase L2 (2-acylglycerophosphoglycerol, n-C18:1) (EC 3.1.1.5), encoded by Eggerthella_lenta_28B.CDS.3187_CDS or Eggerthella_lenta_28B.CDS.3187 or Eggerthella_lenta_28B.CDS.683 or Eggerthella_lenta_28B.CDS.683_CDS.
- N-methylethanolaminium phosphate(1-) + CTP + H+ <-> CDP-N-methylethanolamine + Diphosphate in the cytosol. CTP:N-methylethanolamine-phosphate cytidylyltransferase, encoded by Eggerthella_lenta_28B.CDS.150 or Eggerthella_lenta_28B.CDS.863 or Eggerthella_lenta_28B.CDS.863_CDS or Eggerthella_lenta_28B.CDS.150_CDS.
- CTP + O-phosphonatoethanaminium(1-) + H+ -> CDP-ethanolamine(1-) + Diphosphate in the cytosol. Phosphoethanolamine Cytidyltransferase (EC 2.7.7.14), encoded by Eggerthella_lenta_28B.CDS.915_CDS or Eggerthella_lenta_28B.CDS.915.
- 1-alkyl 2-acylglycerol + CDP-ethanolamine(1-) + H+ -> 1-alkyl 2-acylglycerol 3-phosphoethanolamine + CMP + H2O in the cytosol. Alkyl Acylglycerol Phosphoethanolamine Transferase, encoded by Eggerthella_lenta_28B.CDS.2021 or Eggerthella_lenta_28B.CDS.2021_CDS.